Pathway: Mycolic acid biosynthesis - Tenericutes bacterium MZ-XQ
KEGG pathway tbz00074
Organism: Tenericutes bacterium MZ-XQ (Prokaryotes > Bacteria > Mycoplasmatota > unclassified Tenericutes)
Genes are placed on KEGG's reference pathway by orthology. The organism may not use every step.
Class: Metabolism > Lipid metabolism

[Reactions]
  Malonyl-CoA + Acyl-carrier protein => Malonyl-[acyl-carrier protein]. Malonyl-CoA + Acyl-carrier protein <=> CoA + Malonyl-[acyl-carrier protein] (R01626, EC 2.3.1.39). Catalysed by [acyl-carrier-protein] S-malonyltransferase: BK011_03430.
  Apo-[acyl-carrier protein] => Acyl-carrier protein. CoA + Apo-[acyl-carrier protein] <=> Adenosine 3',5'-bisphosphate + Acyl-carrier protein (R01625, EC 2.7.8.7). Catalysed by holo-[acyl-carrier protein] synthase: BK011_00320.

[Other genes on the map]
  BK011_07360: acyl carrier protein [K02078]
